# RNA processing > RNA modification > acetylation > tRNA/rRNA cytidine acetyltransferase

Organism: Quercus lobata
Source: MapMan bin assignment (PLAZA 5.0)

Genes assigned to this bin (1):
- LOC115994712 (GNAT acetyltransferase (DUF699))

Identifier: 16.5.9.1
Parent bin: RNA processing > RNA modification > acetylation
